A KEGG organism pathway
Organism: Clostridium tyrobutyricum (Prokaryotes > Bacteria > Clostridia > Clostridium)
Projected from a reference pathway through KEGG orthologs, so not all of it need apply to this organism.

## Interactions and regulation (reference wiring, genes placed by orthology)
* Key: -> activation, -| inhibition, => induced expression, =| repressed expression, --- binding, -+- dissociation, ..> indirect effect, -/- lost interaction, ... state change.
* beta-Lactam antibiotics -| mrcA; CTK_C24610 [mrdA]
* beta-Lactam antibiotics -> CTK_C26060 [oppA] (indirect effect)

## Genes
* CTK_C26060: peptide ABC transporter substrate-binding protein [K15580]
* CTK_C05520: transcriptional regulator [K02171]
* mrcA (CTK_C08870): penicillin-binding protein 1A [K05366; EC 2.4.99.28, 3.4.16.4]
* CTK_C24610: hypothetical protein [K05515; EC 3.4.16.4]

Name of this pathway: beta-Lactam resistance - Clostridium tyrobutyricum
KEGG pathway ctyk01501
Class: Human Diseases > Drug resistance: antimicrobial

The beta-lactam antibiotics are the most widely used group of antibiotics, which exert their effect by interfering with the structural crosslinking of peptidoglycans in bacterial cell walls. Over the past decades, a rapid increase in the number of beta-lactam-resistant clinical isolates is observed. Bacterial resistance to beta-lactam antibiotics can be achieved by any of the following strategies: producing inactivating enzymes called beta-lactamases, altering the beta-lactam targets of penicillin-binding proteins (PBPs), reducing transport of beta-lactams into the periplasmic space via changes in porins, and using the mechanisms for exclusion of beta-lactams by way of efflux pumps. Resistance may result from intrinsic properties of organisms, through gene mutations, and through plasmid- and transposon-specified genes.
